Amino acids and related molecules in Aureimonas ureilytica NS365
Subsystem of EMBL GEMs Aureimonas ureilytica NS365, a genome-scale metabolic model of Aureimonas ureilytica NS365. It holds 8 reactions and 6 genes.
The model file names no subsystems; reactions are grouped by the subsystem or pathway that their identifiers have in BiGG, VMH, KEGG or MetaCyc, so a group may be only a fragment of its pathway.

- (R)-2,3-Dihydroxy-3-methylpentanoate → H2O + R 2 Oxo 3 methylpentanoate in the cytosol. Dihydroxy acid dehydratase  2 3 dihydroxy 3 methylpentanoate, encoded by WP_058600461.1.
- H2O + L-Isoleucine + NAD+ ⇌ H+ + NADH + Ammonium + R 2 Oxo 3 methylpentanoate in the cytosol. Isoleucine dehydrogenase (EC 1.4.1.20, 1.4.1.9), no gene assigned.
- L-Glutamate + 3-(Imidazol-4-yl)-2-oxopropyl phosphate → 2-Oxoglutarate + H+ + L-Histidinol phosphate in the cytosol. Histidinol phosphate transaminase (EC 2.6.1.9), encoded by WP_058598618.1 or WP_058598906.1.
- Carbamoyl phosphate + L Ornithine ⇌ L-Citrulline + H+ + Phosphate in the cytosol. Ornithine carbamoyltransferase (EC 2.1.3.3), encoded by WP_058601887.1.
- H+ + H2O + 1-(5-Phosphoribosyl)-AMP → 1-(5-Phosphoribosyl)-5-[(5-phosphoribosylamino)methylideneamino]imidazole-4-carboxamide in the cytosol. Phosphoribosyl AMP cyclohydrolase (EC 3.5.4.19), encoded by WP_058602378.1.
- H2O + S-Ribosyl-L-homocysteine → L-Homocysteine + D-Ribose in the cytosol. 5 deoxyribos 5 ylhomocysteinase (EC 4.4.1.21), no gene assigned.
- Reduced thioredoxin + L Methionine S oxide → H2O + L-Methionine + Oxidized thioredoxin in the cytosol. L methionine S oxide reductase  trdrd (EC 1.8.4.13, 1.8.4.14), encoded by WP_058599533.1.
- Hydrogen peroxide + L-Methionine → H2O + L Methionine S oxide in the cytosol. L methionine S oxide reductase  H2O2, encoded by WP_058599533.1.